α-linolenate biosynthesis I (plants and red algae)

Organism: Capsella grandiflora
Source: CgrandifloraCyc enzyme list, placed on PMN pathways by enzyme name (computationally predicted pathway/genome database)

Reaction steps:
1. a [glycerolipid]-linoleate + 2 reduced ferredoxin [iron-sulfur] cluster + dioxygen + 2 H+ => a [glycerolipid]-α-linolenate + 2 oxidized ferredoxin [iron-sulfur] cluster + 2 H2O (EC 1.14.19.35; RXN-9667)
   enzyme: linolenoyl-lipid 15-desaturase, encoded by Cagra.1504s0059, Cagra.0594s0009, Cagra.1655s0053
2. a [glycerolipid]-linoleate + 2 ferrocytochrome b5 + dioxygen + 2 H+ => a [glycerolipid]-α-linolenate + 2 ferricytochrome b5 + 2 H2O (EC 1.14.19.25; RXN-16046)
   enzyme: linolenoyl-lipid 15-desaturase, encoded by Cagra.1504s0059, Cagra.0594s0009, Cagra.1655s0053

Genes (3): Cagra.1504s0059, Cagra.0594s0009, Cagra.1655s0053

Identifier: PWY-5997
Pathway class: α-Linolenate Biosynthesis
Linked pathways: a [glycerolipid]-α-linolenate -> arachidonate biosynthesis I (6-desaturase, lower eukaryotes)
Evidence in the reference record: computational

Summary (from the reference record of this pathway):
General Background α-linolenate (often refferred to as simply linolenate) is a polyunsaturated fatty acid (18:3) that is an important constituent of plant membranes. It is also known as an ω-3 fatty acid, referring to the position of the first double bond from the methyl end of the fatty acid. Seed oils are the richest sources of α-linolenate, especially those of rapeseed (canola), soybeans, walnuts, flaxseed (Linseed), perilla, chia and hemp. It is also common in the lipids that are found in thylakoid membranes in the green leaves of broadleaf plants, and in cyanobacteria and alga [PMID 4621688, 414660]. α-linolenate is an essential fatty acid for animals, and is considered an essential dietary requirement for all mammals. About This Pathway In all plant tissues, the major glycerolipids are first synthesized using only palmityl (16:0) and oleoyl (18:1) acyl groups, the products of the plastidic saturated fatty acid synthesis (see palmitate biosynthesis II (bacteria and plants), stearate biosynthesis II (plants) and oleate biosynthesis I (plants)). Subsequent desaturation of the fatty acids to the highly unsaturated forms typical of the membranes of plant cells is carried while they are already attached to lipids. Most of the oleoyl-[acp] is released from the [acp]-moiety and exported from the plastid to the endoplasmic reticulum (ER), and is converted to oleoyl-CoA in the process by the plastidic acyl-CoA synthetase. The oleoyl-CoA is incorporated into lipids, forming a 1,2-diacyl-sn-glycerol-3-phosphate, a diacylglycerol, and a phosphatidylcholine. Further desaturation of the oleoyl groups to linoleoyl groups in the ER occurrs while incorporated into lipids. The first step, which produces a lipid linoleoyl group, is catalyzed by the fatty acyl Δ15 desaturase (endoplasmic reticulum), encoded by the FAD2 gene. The second step, which produces a lipid α-linolenoyl group, is catalyzed by the FAD3-encoded fatty acyl Δ15 desaturase (endoplasmic reticulum). A smaller portion of the oleoyl-[acp] molecules can be incorporated into a 1,2-diacyl-sn-glycerol-3-phosphate and a diacylglycerol within the chloroplast. In this case, the desaturation to a lipid linoleoyl group occurs by a plastidic desaturase, which is encoded by the FAD6 gene, and further desaturation into a lipid α-linolenoyl group is catalyzed by two plastidic desaturases, encoded by the FAD7 and FAD8 genes [PMID 12232435, 11814526].
